MapMan bin: Protein modification > phosphorylation > protein kinase (WEE)
Species: Prasinoderma coloniale
Database: MapMan bin assignment (PLAZA 5.0)
Identifier: 18.4.19
Parent bin: Protein modification > phosphorylation

Genes assigned to this bin (2):
- PRCOL_00001413
- PRCOL_00003559
